# Galactose metabolism - Tsukamurella tyrosinosolvens
KEGG pathway tsm00052
Organism: Tsukamurella tyrosinosolvens (Prokaryotes > Bacteria > Actinomycetota > Tsukamurella)
The steps and any description are KEGG's general ones. This genome's genes are matched to them by orthology.
Class: Metabolism > Carbohydrate metabolism

## Galactose degradation, Leloir pathway, galactose => alpha-D-glucose-1P (module M00632, complete in this genome)
1. D-Galactose <=> alpha-D-Galactose (R10619, EC 5.1.3.3). Catalysed by aldose 1-epimerase: ASU32_04550.
2. alpha-D-Galactose => alpha-D-Galactose 1-phosphate. ATP + alpha-D-Galactose <=> ADP + alpha-D-Galactose 1-phosphate (R01092, EC 2.7.1.6). Catalysed by galactokinase: ASU32_18085.
3. alpha-D-Galactose 1-phosphate + UDP-glucose <=> UDP-alpha-D-galactose + D-Glucose 1-phosphate. UDP-glucose + alpha-D-Galactose 1-phosphate <=> D-Glucose 1-phosphate + UDP-alpha-D-galactose (R00955, EC 2.7.7.12). Catalysed by UDPglucose--hexose-1-phosphate uridylyltransferase: ASU32_18090.
4. UDP-alpha-D-galactose <=> UDP-glucose. UDP-glucose <=> UDP-alpha-D-galactose (R00291, EC 5.1.3.2). Catalysed by UDP-glucose 4-epimerase: ASU32_03395, ASU32_09890.

## Further reactions
- UDP-alpha-D-galactose <=> UDP-alpha-D-galactofuranose (R00505, EC 5.4.99.9). Catalysed by UDP-galactopyranose mutase: ASU32_01470.
- D-Tagatose 6-phosphate <=> D-Tagatose 1,6-bisphosphate. D-Tagatose 6-phosphate + ATP <=> D-Tagatose 1,6-bisphosphate + ADP (R03236, EC 2.7.1.11). Catalysed by ATP-dependent phosphofructokinase / diphosphate-dependent phosphofructokinase: ASU32_16195, ASU32_18075.
- alpha-D-Glucose <=> alpha-D-Glucose 6-phosphate. ATP + alpha-D-Glucose <=> ADP + alpha-D-Glucose 6-phosphate (R01786, EC 2.7.1.2). Catalysed by glucokinase: ASU32_06360; glucokinase: ASU32_14710.
- Sucrose => D-Glucose + D-Fructose. Sucrose + H2O <=> D-Fructose + D-Glucose (R00801, EC 3.2.1.20). Catalysed by alpha-glucosidase: ASU32_06790, ASU32_07910.
- D-Glucose 1-phosphate <=> UDP-glucose. UTP + D-Glucose 1-phosphate <=> Diphosphate + UDP-glucose (R00289, EC 2.7.7.9). Catalysed by UTP--glucose-1-phosphate uridylyltransferase: ASU32_05125.
- D-Glucose 1-phosphate <=> alpha-D-Glucose 6-phosphate (R00959, EC 5.4.2.2). Catalysed by phosphoglucomutase: ASU32_17110.

## Modules complete in this genome
- Galactose degradation, Leloir pathway, galactose => alpha-D-glucose-1P (M00632)
- UDP-Gal biosynthesis, Gal => UDP-Gal (M00554)
- UDP-Galf biosynthesis, UDP-Glc => UDP-Galf (M01004)
